Urea cycle in Eggerthella lenta AB12n2
Subsystem of AGORA2 Eggerthella lenta AB12n2, a genome-scale metabolic model of Eggerthella lenta AB12n2, version 2.01. It holds 6 reactions and 14 genes.

reaction | equation | compartment | EC | gene rule | PMID
ACGS: N-acetylglutamate synthase | Acetyl-CoA + L-glutamate => N-acetyl-L-glutamate(2-) + Coenzyme A + proton | cytosol | 2.3.1.1 | Eggerthella_lenta_AB12n2.CDS.221_CDS or Eggerthella_lenta_AB12n2.CDS.221 | -
AGPR: N-acetyl-g-glutamyl-phosphate reductase | 2-acetamido-5-oxopentanoate + Nicotinamide adenine dinucleotide phosphate + hydrogenphosphate <=> N-acetyl-L-gamma-glutamyl phosphate(3-) + proton + Nicotinamide adenine dinucleotide phosphate - reduced | cytosol | 1.2.1.38 | Eggerthella_lenta_AB12n2.CDS.220 or Eggerthella_lenta_AB12n2.CDS.220_CDS | -
G5SADs: L-Glutamate 5-Semialdehyde Dehydratase (Spontaneous) | L-Glutamate 5-semialdehyde => 1-Pyrroline-5-carboxylate + Water + proton | cytosol | - | - | -
GLYAMDTRc: Glycine Amidinotransferase, Cytosolic | L-arginine + Glycine <=> guanidinoacetic acid + Ornithine | cytosol | 2.1.4.1 | Eggerthella_lenta_AB12n2.CDS.2552 or Eggerthella_lenta_AB12n2.CDS.2552_CDS | -
OCBT: ornithine carbamoyltransferase | Carbamoyl phosphate + Ornithine <=> L-citrulline + proton + hydrogenphosphate | cytosol | 2.1.3.3 | Eggerthella_lenta_AB12n2.CDS.2183 or Eggerthella_lenta_AB12n2.CDS.2183_CDS or Eggerthella_lenta_AB12n2.CDS.1635 or Eggerthella_lenta_AB12n2.CDS.1635_CDS | -
ORNDC: Ornithine Decarboxylase | proton + Ornithine => Carbon dioxide + Putrescine | cytosol | 4.1.1.17 | Eggerthella_lenta_AB12n2.CDS.2282_CDS or Eggerthella_lenta_AB12n2.CDS.1296_CDS or Eggerthella_lenta_AB12n2.CDS.1296 or Eggerthella_lenta_AB12n2.CDS.2282 | -